Organism: Flexistipes sinusarabici DSM 4947. Proteins placed by automatic annotation (unreviewed entries).

Sub-pathway: D-glyceraldehyde 3-phosphate and beta-D-fructose 6-phosphate from D-ribose 5-phosphate and D-xylulose 5-phosphate (non-oxidative stage)
Step 2 of 3: transaldolase (EC 2.2.1.2). Genes: tal (Flexsi_2119, F8E5I1)
  D-sedoheptulose 7-phosphate + D-glyceraldehyde 3-phosphate = D-erythrose 4-phosphate + beta-D-fructose 6-phosphate [RHEA:17053]

Pathway: pentose phosphate pathway (carbohydrate degradation) in Flexistipes sinusarabici DSM 4947.
